One subsystem of EMBL GEMs Kosakonia cowanii 888 76, a genome-scale metabolic model of Kosakonia cowanii 888 76: 17 reactions and 19 genes.
The model file names no subsystems; reactions are grouped by the subsystem or pathway that their identifiers have in BiGG, VMH, KEGG or MetaCyc, so a group may be only a fragment of its pathway.

1. Homoserine O-succinyltransferase, EC 2.3.1.46
   L-Homoserine + Succinyl-CoA => Coenzyme A + O-Succinyl-L-homoserine  (cytosol)
   Genes: metA [WP_042712586_1]

2. O-succinylhomoserine lyase (L-cysteine), EC 2.5.1.48
   L-Cysteine + O-Succinyl-L-homoserine => L-Cystathionine + H+ + Succinate  (cytosol)
   Genes: WP_054804429.1

3. Cystathionine g lyase, EC 4.4.1.1
   L-Cystathionine + H2O => 2-Oxobutanoate + L-Cysteine + Ammonium  (cytosol)
   Genes: WP_054804555.1

4. Cystathionine b-lyase, EC 4.4.1.8
   L-Cystathionine + H2O => L-Homocysteine + Ammonium + Pyruvate  (cytosol)
   Genes: WP_054803384.1 or WP_076769777.1

5. Cystathionine beta synthase, EC 4.2.1.22
   L-Homocysteine + L-Serine => L-Cystathionine + H2O  (cytosol)
   Genes: WP_054804554.1

6. Homocysteine S-methyltransferase, EC 2.1.1.10
   S-Adenosyl-L-methionine + L-Homocysteine => S-Adenosyl-L-homocysteine + H+ + L-Methionine  (cytosol)
   Genes: WP_054803735.1

7. S-adenosylhomocysteine nucleosidase, EC 3.2.2.9
   S-Adenosyl-L-homocysteine + H2O => Adenine + S-Ribosyl-L-homocysteine  (cytosol)
   Genes: WP_042711574.1 or WP_054802820.1

8. S-ribosylhomocysteine cleavage enzyme, EC 4.4.1.21
   S-Ribosyl-L-homocysteine => 4,5-dihydroxy-2,3-pentanedione + L-Homocysteine  (cytosol)
   Genes: luxS [WP_023480587_1]

9. 4,5-dihydroxy-2,3-pentanedione cyclization (spontaneous)
   4,5-dihydroxy-2,3-pentanedione => H2O + 4-hydroxy-5-methyl-3(2H)-furanone  (cytosol)
   Genes: none (spontaneous)

10. Homocysteine Methyltransferase, EC 2.1.1.10
   L-Homocysteine + S-Methyl-L-methionine => H+ + 2 L-Methionine  (cytosol)
   Genes: WP_054803735.1

11. Methionine adenosyltransferase, EC 2.5.1.6
   ATP + H2O + L-Methionine => S-Adenosyl-L-methionine + Phosphate + Diphosphate  (cytosol)
   Genes: metK [WP_076769184_1]

12. Cytosine 5 methyltransferase, EC 2.1.1.37
   S-Adenosyl-L-methionine + Cytosine <=> S-Adenosyl-L-homocysteine + H+ + 5-Methylcytosine  (cytosol)

13. Methionine oxidation (spontaneous)
   Hydrogen peroxide + L-Methionine => H2O + L-Methionine Sulfoxide  (cytosol)
   Genes: none (spontaneous)

14. L-methionine-S-oxide reductase, EC 1.8.4.14
   L-Methionine Sulfoxide + Reduced thioredoxin => H2O + L-Methionine + Oxidized thioredoxin  (cytosol)
   Genes: (trxA [WP_023479590_1] and WP_054803025.1) or (trxA [WP_023479590_1] and WP_076769343.1) or (WP_054803025.1 and WP_054804439.1) or (WP_054804439.1 and WP_076769343.1)

15. Methionine synthase, EC 2.1.1.13
   5-Methyltetrahydrofolate + L-Homocysteine => H+ + L-Methionine + 5,6,7,8-Tetrahydrofolate  (cytosol)
   Genes: WP_054804506.1 or WP_076769803.1 or WP_076770418.1

16. METS, EC 2.1.1.13
   5-Methyltetrahydrofolate + L-Homocysteine => L-Methionine + 5,6,7,8-Tetrahydrofolate  (cytosol)
   Genes: WP_054804506.1 or WP_076770418.1

17. L-methionine-R-sulfoxide reductase, EC 1.8.4.14
   L-methionine-R-sulfoxide + Reduced thioredoxin => H2O + L-Methionine + Oxidized thioredoxin  (cytosol)
   Genes: (trxA [WP_023479590_1] and WP_054802950.1) or (WP_054802950.1 and WP_054804439.1)

Subsystem: Methionine Metabolism